(S)-3-hydroxy-3-methylglutaryl-CoA degradation in Vibrio aquimaris

Class: Metabolic intermediate metabolism. Proteins placed by automatic annotation (unreviewed entries).

Sub-pathway: acetoacetate from (S)-3-hydroxy-3-methylglutaryl-CoA
Step 1 of 1: hydroxymethylglutaryl-CoA lyase (EC 4.1.3.4). Genes: yngG (FIV01_16045, A0A5P9CNW2)
  (3S)-3-hydroxy-3-methylglutaryl-CoA = acetoacetate + acetyl-CoA [RHEA:24404]
